TRNA-queuosine biosynthesis in Corynebacterium heidelbergense

Class: tRNA modification. Proteins placed by automatic annotation (unreviewed entries).

Member: tRNA-guanosine(34) preQ1 transglycosylase (EC 2.4.2.29). Genes: tgt (DLJ54_01520, A0A364V859)
  7-aminomethyl-7-carbaguanine + guanosine(34) in tRNA = 7-aminomethyl-7-carbaguanosine(34) in tRNA + guanine [RHEA:24104]
